# Sulfur metabolism - Marinobacter flavimaris
KEGG pathway mfli00920
Organism: Marinobacter flavimaris (Prokaryotes > Bacteria > other Gammaproteobacteria > Marinobacter)
The steps and any description are KEGG's general ones. This genome's genes are matched to them by orthology.
Only part of this genome's gene assignments is listed here.
Class: Metabolism > Energy metabolism

Reactions
Sulfate <=> Adenylyl sulfate. ATP + Sulfate <=> Diphosphate + Adenylyl sulfate (R00529, EC 2.7.7.4). Catalysed by sulfate adenylyltransferase subunit 1: cysN (ACGK9W_07510), cysN (ACGK9W_10200); sulfate adenylyltransferase subunit 2: cysD (ACGK9W_07505), cysD (ACGK9W_10195).
Adenylyl sulfate => 3'-Phosphoadenylyl sulfate. ATP + Adenylyl sulfate <=> ADP + 3'-Phosphoadenylyl sulfate (R00509, EC 2.7.1.25). Catalysed by adenylylsulfate kinase: cysC (ACGK9W_07515).
3-(Methylthio)propanoyl-CoA => 3-(Methylthio)acryloyl-CoA. 3-(Methylthio)propanoyl-CoA + Acceptor <=> 3-(Methylthio)acryloyl-CoA + Reduced acceptor (R11130, EC 1.3.99.41). Catalysed by 3-(methylsulfanyl)propanoyl-CoA dehydrogenase: ACGK9W_10280.
O-Acetyl-L-serine + Hydrogen sulfide => L-Cysteine. O-Acetyl-L-serine + Hydrogen sulfide <=> L-Cysteine + Acetate (R00897, EC 2.5.1.47). Catalysed by cysteine synthase: cysK (ACGK9W_15420).
Thiosulfate => Sulfate. Thiosulfate + 5 H2O + 8 Ferricytochrome c <=> 2 Sulfate + 8 Ferrocytochrome c + 10 H+ (R10151). Catalysed by sulfane dehydrogenase subunit SoxC: soxC (ACGK9W_11325).
S,S-Dimethyl-beta-propiothetin <=> Dimethyl sulfide + Acrylic acid (R02574, EC 4.4.1.3). Catalysed by dimethylpropiothetin dethiomethylase: ACGK9W_11695.
3'-Phosphoadenylyl sulfate => Adenylyl sulfate. 3'-Phosphoadenylyl sulfate + H2O <=> Adenylyl sulfate + Orthophosphate (R00508, EC 3.1.3.7). Catalysed by 3'(2'), 5'-bisphosphate nucleotidase: cysQ (ACGK9W_09905).
O-Succinyl-L-homoserine + Hydrogen sulfide => Succinate + L-Homocysteine. O-Succinyl-L-homoserine + Hydrogen sulfide <=> L-Homocysteine + Succinate (R01288, EC 2.5.1.-). Catalysed by O-succinylhomoserine sulfhydrylase: ACGK9W_06945.
L-Homoserine => O-Succinyl-L-homoserine. Succinyl-CoA + L-Homoserine <=> CoA + O-Succinyl-L-homoserine (R01777, EC 2.3.1.46). Catalysed by homoserine O-acetyltransferase/O-succinyltransferase: ACGK9W_19850.

Other genes on the map
cysT (ACGK9W_04290): sulfate/thiosulfate transport system permease protein [K02046]
cysP (ACGK9W_04285): sulfate/thiosulfate transport system substrate-binding protein [K02048]
tauA (ACGK9W_16630): taurine transport system substrate-binding protein [K15551]

Modules complete in this genome
Cysteine biosynthesis, serine => cysteine (M00021)
